Organism: Olea europaea
Source: MapMan bin assignment (PLAZA 5.0)

Genes assigned to this bin (2):
- Oeu048599.1
- Oeu004920.1

MapMan bin: Protein biosynthesis > ribosome biogenesis > rRNA biosynthesis > RNA endonuclease (FCF1)
Identifier: 17.1.1.7
Parent bin: Protein biosynthesis > ribosome biogenesis > rRNA biosynthesis
